# Hormone signaling - Eleginops maclovinus (Patagonian blennie)
KEGG pathway emac04081
Organism: Eleginops maclovinus (Patagonian blennie) (Eukaryotes > Animals > Fishes > other Teleostei)
The steps and any description are KEGG's general ones. This genome's genes are matched to them by orthology.
Class: Environmental Information Processing > Signaling molecules and interaction

Interactions and regulation (reference wiring, genes placed by orthology)
  trh activates trhra group (trhra, trhrb, trhr2, 134862437 [TRHR]).
  trhra group activates gna11b group (gna11b, gna14a, gnb1b, gnb1a, gnb2, gnb3a, gnb3b, gnb5b, gnb5a, gng7, gng8, gng10, gng12b, gng13b, gngt1, gngt2b, 134868416 [GNAQ], 134869391 [GNAQ], 134874159 [GNAQ], 134869680 [GNA15], 134869643 [GNB4], 134882018 [GNG2], 134858395 [GNG4], 134865605 [GNG5], 134869650 [GNG5], si:dkey-204f11.64, si:ch211-286b5.5, 134865819 [GNG12], 134878424 [GNG12], 134864961 [GNG13]).
  gna11b group activates plcb3 group (plcb3, plcb1l, plcb2, 134859199 [PLCB], 134876796 [PLCB]).
  nppa activates npr1a/134862243 [NPR1] and npr3.
  npr1a/134862243 [NPR1] activates 3',5'-Cyclic GMP.
  3',5'-Cyclic GMP activates prkg2 group (prkg2, 134859030 [PRKG1], 134870783 [PRKG1], 134858881 [PRKG2], 134877219 [PRKG2]).
  npr3 activates gnai3 group (gnai3, gnai1, gnao1b, gnao1a, gnb1b, gnb1a, gnb2, gnb3a, gnb3b, gnb5b, gnb5a, gng7, gng8, gng10, gng12b, gng13b, gngt1, gngt2b, 134876737 [GNAI], 134882291 [GNAI], 134883049 [GNAI], 134869643 [GNB4], 134882018 [GNG2], 134858395 [GNG4], 134865605 [GNG5], 134869650 [GNG5], si:dkey-204f11.64, si:ch211-286b5.5, 134865819 [GNG12], 134878424 [GNG12], 134864961 [GNG13]).
  gnai3 group inhibits adcy2a group (adcy2a, adcy2b, adcy3a, adcy5, adcy7, adcy8, adcy9a, 134865993 [ADCY1], 134869993 [ADCY1], 134877175 [ADCY3], 134864347 [ADCY6], 134865591 [ADCY6], si:dkey-206f10.1, 134878335 [ADCY9]).
  adcy2a group activates 3',5'-Cyclic AMP.
  3',5'-Cyclic AMP activates prkacab group (prkacab, prkacbb, prkacba, prkacaa).
  Urodilatin activates npr3 and npr1a/134862243 [NPR1].
  ghrh activates ghrhrl.
  ghrhrl activates gnas group (gnas, gnb1b, gnb1a, gnb2, gnb3a, gnb3b, gnb5b, gnb5a, gng7, gng8, gng10, gng12b, gng13b, gngt1, gngt2b, 134882611 [GNAS], 134869643 [GNB4], 134882018 [GNG2], 134858395 [GNG4], 134865605 [GNG5], 134869650 [GNG5], si:dkey-204f11.64, si:ch211-286b5.5, 134865819 [GNG12], 134878424 [GNG12], 134864961 [GNG13]).
  gnas group activates adcy2a group.
  sst5/sst1.1/sst1.2 activates sstr1b/sst3b/sstr3a.
  sstr1b/sst3b/sstr3a activates gnai3 group.
  gnrh3/gnrh2 activates gnrhr4 group (gnrhr4, 134862824 [GNRHR], 134863299 [GNRHR], 134863677 [GNRHR], 134874686 [GNRHR]).
  gnrhr4 group activates gna11b group and gnas group.
  crha group (crha, crhb, ucn1, ucn3l) activates crhr2/134871244 [CRHR1].
  crhr2/134871244 [CRHR1] activates gna11b group, gnai3 group and gnas group.
  nppcl group (nppcl, nppal, nppc, nppcl2) activates npr2/134869753 [NPR2]/134876297 [NPR2] and npr3.
  npr2/134869753 [NPR2]/134876297 [NPR2] activates 3',5'-Cyclic GMP.
  L-Noradrenaline/L-Adrenaline activates adra1ab/adra1aa/adra1d, adra2a group (adra2a, adra2b, adra2db, adra2c, 134858941 [ADRA2A], 134868571 [ADRA2B], 134863407 [ADRA2C], 134876247 [ADRA2C]) and adrb1 group (adrb1, adrb2a, adrb3a, 134872268 [ADRB2]).
  adrb1 group activates gnas group and gnai3 group.
  adra2a group activates gnai3 group.
  adra1ab/adra1aa/adra1d activates gna11b group.
  hcrt activates hcrtr2.
  hcrtr2 activates gna11b group and gnas group.
  prlh2 activates prlhr2a group (prlhr2a, prlh2r, 134868115 [PRLHR], si:dkey-202l22.3).
  prlhr2a group activates gna11b group and gnai3 group.
  agt activates agtr1b and 134859435 [AGTR2].
  134859435 [AGTR2] activates gnai3 group.
  gnai3 group activates nos1.
  agtr1b activates gna11b group.
  hamp inhibits slc40a1/si:ch211-254p10.2.
  Dopamine activates drd1a group (drd1a, drd1b, drd5a, 134864847 [DRD1]), drd2l group (drd2l, drd2a, drd3, drd4b, 134869181 [DRD2], 134879784 [DRD2], 134877533 [DRD4]) and the complex of drd1a/drd1b/134864847 [DRD1] + drd2a group (drd2l, drd2a, 134869181 [DRD2], 134879784 [DRD2]).
  drd2l group activates gnai3 group.
  drd1a group activates gnas group.
  drd1a/drd1b/134864847 [DRD1] activates gna11b group.
  drd1a/drd1b/134864847 [DRD1] binds drd2a group.
  pmchl/pmch activates mchr1a/mchr1b/mchr2b.
  mchr1a/mchr1b/mchr2b activates gna11b group and gnai3 group.
  134873804 [OXT] activates oxtra/oxtrb.
  oxtra/oxtrb activates gna11b group.
  avp activates avpr1aa/134879239 [AVPR1A].
  avpr1aa/134879239 [AVPR1A] activates gnas group.
  igf1/igf3/igf2b activates igf1rb/igf1ra.
  igf1rb/igf1ra activates irs2b group (irs2b, irs4b, si:ch211-284e13.4, si:ch73-335l21.1, 134860795 [IRS2]).
  irs2b group activates pik3cd group (pik3cd, pik3cb, pik3r2, pik3r1, pik3r3b, 134866128 [PIK3CA_B_D], 134869576 [PIK3CA_B_D], 134865729 [PIK3R1_2_3], 134869506 [PIK3R1_2_3], 134873278 [PIK3R1_2_3]).
  insb/134872400 [INS] activates insra/insrb.
  insra/insrb activates irs2b group.
  gcgb/134860918 [GCG] activates gcgrb/gcgra/134870343 [GCGR].
  gcgrb/gcgra/134870343 [GCGR] activates gnas group and gna11b group.
  pdyn activates oprd1b group (oprd1b, oprd1a, oprk1, oprm1, oprl1, 134884113 [OPRK1]).
  oprd1b group activates gna11b group and gnai3 group.
  cga/134863444 [TSHB] activates tshr/134868636 [TSHR].
  tshr/134868636 [TSHR] activates gnas group and gna11b group.
  beta-Endorphin activates oprd1b group.
  jak2a/jak2b activates stat5a/134870424 [STAT5B].
  134879485 [IAPP] activates calcr/ramp2/134883826 [RAMP3].
  calcr/ramp2/134883826 [RAMP3] activates gnas group.
  epoa activates epor.
  epor activates jak2a/jak2b.
  ghrl activates ghsra.
  ghsra activates gnas group and gna11b group.
  cga activates 134871307 [FSHR].
  134871307 [FSHR] activates gnas group.
  3',5'-Cyclic AMP activates rapgef3/rapgef4a/134865777 [RAPGEF4].
  lhb/cga activates lhcgr.
  lhcgr activates gnas group and gna11b group.
  alpha-Melanotropin/beta-Melanotropin/gamma-Melanotropin activates mc1r/mc2r/mc4r.
  mc1r/mc2r/mc4r activates gnas group, gnai3 group and gna11b group.
  Corticotropin activates mc1r/mc2r/mc4r.
  cckb activates cckbra/cckbrb/cckar.
  cckbra/cckbrb/cckar activates gna11b group and gna12a group (gna12a, gna13b, gnb1b, gnb1a, gnb2, gnb3a, gnb3b, gnb5b, gnb5a, gng7, gng8, gng10, gng12b, gng13b, gngt1, gngt2b, 134870300 [GNA13], 134869643 [GNB4], 134882018 [GNG2], 134858395 [GNG4], 134865605 [GNG5], 134869650 [GNG5], si:dkey-204f11.64, si:ch211-286b5.5, 134865819 [GNG12], 134878424 [GNG12], 134864961 [GNG13]).
  gna12a group activates rhoab group (rhoab, 134866513 [RHOA], 134869584 [RHOA], 134869593 [RHOA], 134882594 [RHOA]).
  gucy2cb/gucy2ca activates 3',5'-Cyclic GMP.
  prl/prl2/134879698 [PRL] activates prlra.
  prlra activates jak2a/jak2b.
  jak2a/jak2b activates stat3/stat5a/134870424 [STAT5B].
  Triiodothyronine activates thrab/thrb/134878066 [THRA].
  ghrhra group (ghrhra, ghrhrb, ghrhr2, vipr1b, 134866484 [VIPR1]) activates gnas group, gnai3 group and gna11b group.
  calca/134881840 [CALC] activates calcr.
  calcr activates gnas group, gnai3 group and gna11b group.
  Triiodothyronine activates itgav/itgb3a/134870984 [ITGB3].
  itgav/itgb3a/134870984 [ITGB3] activates plcb3 group and src/134882771 [SRC].
  Thyroxine activates itgav/itgb3a/134870984 [ITGB3].
  Calcitonin gene-related peptide 1/Calcitonin gene-related peptide 2 activates calcr.
  Estradiol-17beta activates esr1/esr2a/134881318 [ESR2] and gper1/134870567 [GPER1].
  gper1/134870567 [GPER1] activates gnas group.
  esr1/esr2a/134881318 [ESR2] activates src/134882771 [SRC].
  src/134882771 [SRC] activates pik3cd group.
  smad1/smad5/smad9 activates smad4a group (smad4a, smad10a, 134862737 [SMAD4], 134873487 [SMAD4]).
  pthlha/pth4/134858092 [PTHLH] activates pth1r/pth3r.
  pth1r/pth3r activates gna11b group and gnas group.
  134879478 [LEP] activates lepr.
  lepr activates jak2a/jak2b.
  thpo activates mpl.
  mpl activates jak2a/jak2b.
  adipor2/adipor1a activates appl1.
  appl1 activates stk11.

Genes
  pik3cd (134863333): phosphatidylinositol 4,5-bisphosphate 3-kinase catalytic subunit delta isoform isoform X1 [K00922; EC 2.7.1.153]
  134866128: phosphatidylinositol 4,5-bisphosphate 3-kinase catalytic subunit alpha isoform [K00922; EC 2.7.1.153]
  134869576: phosphatidylinositol 4,5-bisphosphate 3-kinase catalytic subunit alpha isoform-like [K00922; EC 2.7.1.153]
  pik3cb (134880313): LOW QUALITY PROTEIN: phosphatidylinositol 4,5-bisphosphate 3-kinase catalytic subunit beta isoform [K00922; EC 2.7.1.153]
  dio1 (134869252): type I iodothyronine deiodinase [K01562; EC 1.21.99.4]
  134865729: phosphatidylinositol 3-kinase regulatory subunit gamma-like [K02649]
  pik3r2 (134865816): phosphatidylinositol 3-kinase regulatory subunit beta isoform X1 [K02649]
  pik3r1 (134868191): phosphatidylinositol 3-kinase regulatory subunit alpha [K02649]
  pik3r3b (134869270): phosphoinositide-3-kinase, regulatory subunit 3b (gamma) isoform X1 [K02649]
  134869506: phosphatidylinositol 3-kinase regulatory subunit gamma-like isoform X1 [K02649]
  134873278: phosphatidylinositol 3-kinase regulatory subunit alpha-like [K02649]
  adra1ab (134868565): adrenergic receptor alpha-1A [K04135]
  adra1aa (134873928): adrenergic receptor alpha-1A [K04135]
  adra1d (134864177): adrenergic receptor alpha-1D [K04137]
  134858941: adrenergic receptor alpha-2A [K04138]
  adra2a (134864020): adrenergic receptor alpha-2A [K04138]
  134868571: adrenergic receptor alpha-2B [K04139]
  adra2b (134873658): adrenergic receptor alpha-2B [K04139]
  adra2db (134860357): adrenergic receptor alpha-2C [K04140]
  134863407: adrenergic receptor alpha-2C [K04140]
  adra2c (134864937): adrenergic receptor alpha-2C [K04140]
  134876247: adrenergic receptor alpha-2C [K04140]
  adrb1 (134870459): adrenergic receptor beta-1 [K04141]
  adrb2a (134860005): adrenergic receptor beta-2 [K04142]
  134872268: adrenergic receptor beta-2 [K04142]
  adrb3a (134873612): adrenergic receptor beta-3 [K04143]
  drd1a (134859447): dopamine receptor D1 [K04144]
  134864847: dopamine receptor D1 [K04144]
  drd1b (134871660): dopamine receptor D1 [K04144]
  drd2l (134861944): dopamine receptor D2 [K04145]
  134869181: dopamine receptor D2 [K04145]
  drd2a (134879779): dopamine receptor D2 [K04145]
  134879784: dopamine receptor D2 [K04145]
  drd3 (134883769): dopamine receptor D3 [K04146]
  drd4b (134863083): dopamine receptor D4 [K04147]
  134877533: dopamine receptor D4 [K04147]
  agtr1b (134858003): type-1 angiotensin II receptor A [K04166]
  134859435: angiotensin II receptor type 2 [K04167]
  cckbra (134860653): cholecystokinin A receptor [K04194]
  cckbrb (134866820): cholecystokinin A receptor [K04194]
  cckar (134875840): cholecystokinin A receptor [K04194]
  mc1r (134863335): melanocortin 1 receptor [K04199]
  mc2r (134862217): melanocortin 2 receptor [K04200]
  mc4r (134883797): melanocortin 4 receptor [K04202]
  oprd1b (134861954): delta-type opioid receptor [K04213]
  oprd1a (134875092): delta-type opioid receptor [K04213]
  oprk1 (134865558): kappa-type opioid receptor [K04214]
  134884113: kappa-type opioid receptor [K04214]
  oprm1 (134858934): mu-type opioid receptor [K04215]
  oprl1 (134866255): nociceptin receptor [K04216]
  sstr1b (134875966): somatostatin receptor 1 [K04217]
  sst3b (134862745): somatostatin receptor 3 [K04219]
  sstr3a (134877599): somatostatin receptor 3 [K04219]
  avpr1aa (134859057): arginine vasopressin receptor 1A [K04226]
  134879239: arginine vasopressin receptor 1A [K04226]
  oxtra (134883151): oxytocin receptor [K04229]
  oxtrb (134883498): oxytocin receptor [K04229]
  hcrtr2 (134858492): hypocretin (orexin) receptor 2 [K04239]
  134870567: G-protein coupled estrogen receptor 1 [K04246]
  gper1 (134878760): G-protein coupled estrogen receptor 1 [K04246]
  134871307: follicle stimulating hormone receptor [K04247]
  lhcgr (134858634): lutropin-choriogonadotropic hormone receptor [K04248]
  134868636: thyrotropin receptor [K04249]
  tshr (134876741): thyrotropin receptor [K04249]
  134862824: gonadotropin-releasing hormone II receptor-like [K04280]
  134863299: putative gonadotropin-releasing hormone II receptor [K04280]
  134863677: putative gonadotropin-releasing hormone II receptor [K04280]
  134874686: gonadotropin-releasing hormone II receptor-like [K04280]
  gnrhr4 (134880741): gonadotropin releasing hormone receptor 4 [K04280]
  trhra (134862085): thyrotropin-releasing hormone receptor [K04282]
  134862437: thyrotropin-releasing hormone receptor [K04282]
  trhrb (134874496): thyrotropin-releasing hormone receptor [K04282]
  trhr2 (134882074): thyrotropin-releasing hormone receptor [K04282]
  ghsra (134881617): growth hormone secretagogue receptor [K04284]
  134868115: prolactin releasing hormone receptor [K04314]
  prlhr2a (134874099): prolactin releasing hormone receptor [K04314]
  si:dkey-202l22.3 (134880639): prolactin releasing hormone receptor [K04314]
  prlh2r (134881971): prolactin releasing hormone receptor [K04314]
  mchr1a (134865199): melanin-concentrating hormone receptor 1 [K04320]
  mchr1b (134878572): melanin-concentrating hormone receptor 1 [K04320]
  prkacab (134864525): LOW QUALITY PROTEIN: cAMP-dependent protein kinase catalytic subunit alpha [K04345; EC 2.7.11.11]
  prkacbb (134866033): protein kinase, cAMP-dependent, catalytic, beta b [K04345; EC 2.7.11.11]
  prkacba (134869312): protein kinase, cAMP-dependent, catalytic, beta a isoform X1 [K04345; EC 2.7.11.11]
  prkacaa (134877550): protein kinase, cAMP-dependent, catalytic, alpha, genome duplicate a isoform X1 [K04345; EC 2.7.11.11]
  gna12a (134865114): guanine nucleotide-binding protein subunit alpha-12a [K04346]
  134865819: guanine nucleotide-binding protein G(I)/G(S)/G(O) subunit gamma-12 [K04347]
  gng12b (134869121): guanine nucleotide-binding protein G(I)/G(S)/G(O) subunit gamma-12 [K04347]
  134878424: guanine nucleotide-binding protein G(I)/G(S)/G(O) subunit gamma-7-like [K04347]
  134865777: rap guanine nucleotide exchange factor 4-like isoform X1 [K04351]
  rapgef4a (134867810): rap guanine nucleotide exchange factor 4 isoform X1 [K04351]
  jak2a (134868102): tyrosine-protein kinase JAK2a [K04447; EC 2.7.10.2]
  jak2b (134873775): tyrosine-protein kinase JAK2 [K04447; EC 2.7.10.2]
  134862737: mothers against decapentaplegic homolog 4 [K04501]
  smad4a (134868858): mothers against decapentaplegic homolog 4 [K04501]
  134873487: mothers against decapentaplegic homolog 4 [K04501]
  smad10a (134874679): mothers against decapentaplegic homolog 4 [K04501]
  134866513: rho-related GTP-binding protein RhoA-C-like [K04513]
  134869584: rho-related GTP-binding protein RhoA-D-like [K04513]
  134869593: rho-related GTP-binding protein RhoA-C-like [K04513]
  134882594: transforming protein RhoA [K04513]
  rhoab (134883347): rho-related GTP-binding protein RhoA-B [K04513]
  insb (134860340): preproinsulin b [K04526]
  134872400: insulin-like [K04526]
  insra (134865781): insulin receptor a [K04527; EC 2.7.10.1]
  insrb (134870225): LOW QUALITY PROTEIN: insulin receptor b [K04527; EC 2.7.10.1]
  gnao1b (134863895): guanine nucleotide binding protein (G protein), alpha activating activity polypeptide O, b [K04534]
  gnao1a (134873332): guanine nucleotide binding protein (G protein), alpha activating activity polypeptide O, a isoform X1 [K04534]
  gnb1b (134882684): guanine nucleotide binding protein (G protein), beta polypeptide 1b [K04536]
  gnb1a (134883994): guanine nucleotide-binding protein G(I)/G(S)/G(T) subunit beta-1 [K04536]
  gnb2 (134872539): guanine nucleotide-binding protein G(I)/G(S)/G(T) subunit beta-2 [K04537]
  134869643: guanine nucleotide-binding protein subunit beta-4 [K04538]
  gnb5b (134862538): guanine nucleotide-binding protein subunit beta-5b [K04539]
  gnb5a (134877262): guanine nucleotide-binding protein subunit beta-5a [K04539]
  134858395: guanine nucleotide-binding protein G(I)/G(S)/G(O) subunit gamma-4 [K04541]
  134865605: guanine nucleotide-binding protein G(I)/G(S)/G(O) subunit gamma-5 [K04542]
  134869650: guanine nucleotide-binding protein G(I)/G(S)/G(O) subunit gamma-5-like [K04542]
  si:dkey-204f11.64 (134878315): guanine nucleotide-binding protein G(I)/G(S)/G(O) subunit gamma-5 [K04542]
  gng7 (134881597): guanine nucleotide-binding protein G(I)/G(S)/G(O) subunit gamma-7 [K04543]
  gng8 (134871583): guanine nucleotide-binding protein G(I)/G(S)/G(O) subunit gamma-8 [K04544]
  si:ch211-286b5.5 (134864990): guanine nucleotide-binding protein G(I)/G(S)/G(O) subunit gamma-10 [K04545]
  gng10 (134868449): guanine nucleotide-binding protein G(I)/G(S)/G(O) subunit gamma-10 [K04545]
  134864961: guanine nucleotide-binding protein G(I)/G(S)/G(O) subunit gamma-13 [K04547]
  gng13b (134877609): guanine nucleotide-binding protein G(I)/G(S)/G(O) subunit gamma-13 [K04547]
  gngt1 (134875268): guanine nucleotide-binding protein G(T) subunit gamma-T1 [K04548]
  gngt2b (134871131): guanine nucleotide-binding protein G(I)/G(S)/G(O) subunit gamma-T2 [K04549]
  calcr (134874408): calcitonin receptor [K04576]
  134871244: corticotropin releasing hormone receptor 1 [K04578]
  crhr2 (134865464): corticotropin releasing hormone receptor 2 [K04579]
  gcgrb (134865071): glucagon receptor [K04583]
  134870343: glucagon receptor [K04583]
  gcgra (134877443): glucagon receptor [K04583]
  ghrhrl (134869804): growth hormone releasing hormone receptor [K04584]
  pth1r (134865388): parathyroid hormone receptor 1 [K04585]
  pth3r (134871399): parathyroid hormone receptor 1 [K04585]
  ghrhra (134866367): vasoactive intestinal peptide receptor 1 [K04589]
  134866484: vasoactive intestinal peptide receptor 1 [K04589]
  ghrhrb (134869987): vasoactive intestinal peptide receptor 1 [K04589]
  ghrhr2 (134871128): vasoactive intestinal peptide receptor 1 [K04589]
  vipr1b (134883774): vasoactive intestinal peptide receptor 1 [K04589]
  gnai3 (134869962): guanine nucleotide-binding protein G(i) subunit alpha [K04630]
  134876737: guanine nucleotide-binding protein G(i) subunit alpha-1 [K04630]
  gnai1 (134879056): guanine nucleotide-binding protein G(i) subunit alpha-1 [K04630]
  134882291: guanine nucleotide-binding protein G(i) subunit alpha-2 [K04630]
  134883049: guanine nucleotide-binding protein G(i) subunit alpha-2-like [K04630]
  gnas (134868724): guanine nucleotide-binding protein G(s) subunit alpha [K04632]
  134882611: guanine nucleotide-binding protein G(s) subunit alpha-like [K04632]
  134868416: guanine nucleotide-binding protein G(q) subunit alpha-like [K04634]
  134869391: guanine nucleotide-binding protein G(q) subunit alpha isoform X1 [K04634]
  134874159: guanine nucleotide-binding protein G(q) subunit alpha [K04634]
  gna11b (134882003): guanine nucleotide-binding protein subunit alpha-11b isoform X1 [K04635]
  gna14a (134874122): guanine nucleotide-binding protein subunit alpha-14 [K04636]
  134869680: guanine nucleotide-binding protein subunit alpha-15 [K04637]
  134870300: guanine nucleotide-binding protein subunit alpha-13-like [K04639]
  gna13b (134877977): guanine nucleotide-binding protein subunit alpha-13b [K04639]
  amh (134869333): anti-mullerian hormone [K04665]
  134858821: bone morphogenetic protein receptor type-1A-like isoform X1 [K04673; EC 2.7.11.30]
  134867116: activin receptor type-1-like isoform X1 [K04675; EC 2.7.11.30]
  acvr1l (134881624): activin receptor type-1 [K04675; EC 2.7.11.30]
  smad1 (134865008): mothers against decapentaplegic homolog 1 [K04676]
  stat3 (134877781): signal transducer and activator of transcription 3 isoform X1 [K04692]
  mchr2b (134859925): melanin-concentrating hormone receptor 2 [K05054]
  lepr (134869657): leptin receptor [K05062]
  epor (134878710): erythropoietin receptor [K05079]
  prlra (134868147): prolactin receptor [K05081]
  mpl (134869885): thrombopoietin receptor [K05082]
  igf1rb (134863593): insulin-like growth factor 1b receptor isoform X1 [K05087; EC 2.7.10.1]
  igf1ra (134876718): LOW QUALITY PROTEIN: insulin-like growth factor 1a receptor [K05087; EC 2.7.10.1]
  cckb (134874943): cholecystokinin [K05226]
  pomca (134874481): proopiomelanocortin [K05228]
  134876828: proopiomelanocortin [K05228]
  pmchl (134868172): pro-melanin-concentrating hormone [K05229]
  pmch (134879466): pro-melanin-concentrating hormone [K05229]
  sst5 (134876044): somatostatin [K05237]
  sst1.1 (134879945): somatostatin [K05237]
  sst1.2 (134880588): somatostatin [K05237]
  avp (134873781): arginine vasopressin [K05242]
  134873804: oxytocin-neurophysin 1 [K05243]
  hcrt (134878523): hypocretin (orexin) neuropeptide [K05246]
  134863444: gonadotropin subunit beta-1-like [K05251]
  gnrh3 (134858903): gonadotropin-releasing hormone [K05252]
  gnrh2 (134883092): gonadotropin-releasing hormone [K05252]
  trh (134868019): thyrotropin-releasing hormone [K05253]
  ghrl (134883191): ghrelin [K05254]
  crha (134866351): corticotropin-releasing hormone [K05256]
  crhb (134883749): corticotropin-releasing hormone [K05256]
  ucn3l (134879377): urocortin 2/3 [K05257]
  134860918: glucagon [K05259]
  gcgb (134867577): glucagon [K05259]
  ghrh (134883479): growth hormone-releasing hormone [K05260]
  134878043: motilin receptor [K05266]
  mlnr (134880512): motilin receptor [K05266]
  prlh2 (134858074): prolactin-releasing peptide [K05269]
  134879478: leptin [K05424]
  epoa (134875961): erythropoietin [K05437]
  gh1 (134878569): growth hormone [K05438]
  smtla (134880391): growth hormone [K05438]
  prl (134878076): prolactin [K05439]
  prl2 (134879503): prolactin [K05439]
  134879698: prolactin [K05439]
  igf1 (134879206): insulin-like growth factor I [K05459]
  igf3 (134881571): insulin-like growth factor 3 isoform X1 [K05459]
  thrab (134870981): thyroid hormone receptor alpha-B isoform X1 [K05547]
  134878066: thyroid hormone receptor alpha isoform X1 [K05547]
  src (134863476): proto-oncogene tyrosine-protein kinase Src isoform X1 [K05704; EC 2.7.10.2]
  134882771: proto-oncogene tyrosine-protein kinase Src-like isoform X1 [K05704; EC 2.7.10.2]
  drd5a (134883208): D(1B) dopamine receptor [K05840]
  134859199: 1-phosphatidylinositol 4,5-bisphosphate phosphodiesterase beta-1-like isoform X1 [K05858; EC 3.1.4.11]
  plcb3 (134875837): 1-phosphatidylinositol 4,5-bisphosphate phosphodiesterase beta-3 isoform X1 [K05858; EC 3.1.4.11]
  134876796: 1-phosphatidylinositol 4,5-bisphosphate phosphodiesterase beta-4-like isoform X1 [K05858; EC 3.1.4.11]
  plcb1l (134877086): 1-phosphatidylinositol 4,5-bisphosphate phosphodiesterase beta-1 isoform X1 [K05858; EC 3.1.4.11]
  plcb2 (134881970): 1-phosphatidylinositol 4,5-bisphosphate phosphodiesterase beta-2 [K05858; EC 3.1.4.11]
  itgav (134866975): integrin alpha-V [K06487]
  134870984: LOW QUALITY PROTEIN: integrin beta-3-like [K06493]
  itgb3a (134878052): integrin beta-3a isoform X1 [K06493]
  thpo (134865912): thrombopoietin [K06854]
  134860795: insulin receptor substrate 2-like isoform X1 [K07187]
  irs2b (134867157): LOW QUALITY PROTEIN: insulin receptor substrate 2 [K07187]
  irs4b (134875976): insulin receptor substrate 2-B [K07187]
  adipor2 (134878938): adiponectin receptor [K07297]
  adipor1a (134882829): adiponectin receptor [K07297]
  stk11 (134865815): serine\/threonine-protein kinase STK11 [K07298; EC 2.7.11.1]
  134859030: cGMP-dependent protein kinase 1 isoform X1 [K07376; EC 2.7.11.12]
  134870783: cGMP-dependent protein kinase 1-like [K07376; EC 2.7.11.12]
  gnb3a (134861281): guanine nucleotide-binding protein G(I)/G(S)/G(T) subunit beta-3a [K07825]
  gnb3b (134874497): guanine nucleotide-binding protein G(I)/G(S)/G(T) subunit beta-3b [K07825]
  134882018: guanine nucleotide-binding protein G(I)/G(S)/G(O) subunit gamma-2 [K07826]
  rapgef3 (134866624): Rap guanine nucleotide exchange factor 3 [K08014]
  134879485: islet amyloid polypeptide [K08039]
  134865993: adenylate cyclase type 1-like [K08041; EC 4.6.1.1]
  134869993: adenylate cyclase type 1-like [K08041; EC 4.6.1.1]
  adcy2a (134861941): adenylate cyclase type 2 [K08042; EC 4.6.1.1]
  adcy2b (134875530): adenylate cyclase type 2b [K08042; EC 4.6.1.1]
  adcy3a (134862007): adenylate cyclase type 3 isoform X1 [K08043; EC 4.6.1.1]
  134877175: adenylate cyclase type 3-like isoform X1 [K08043; EC 4.6.1.1]
  adcy5 (134867164): adenylate cyclase type 5 [K08045; EC 4.6.1.1]
  134864347: LOW QUALITY PROTEIN: adenylate cyclase type 6-like [K08046; EC 4.6.1.1]
  134865591: adenylate cyclase type 6-like isoform X1 [K08046; EC 4.6.1.1]
  adcy7 (134863119): adenylate cyclase type 7 isoform X1 [K08047; EC 4.6.1.1]
  adcy8 (134866626): LOW QUALITY PROTEIN: adenylate cyclase type 8 [K08048; EC 4.6.1.1]
  si:dkey-206f10.1 (134876514): adenylate cyclase type 8 [K08048; EC 4.6.1.1]
  adcy9a (134864843): adenylate cyclase type 9 [K08049; EC 4.6.1.1]
  134878335: LOW QUALITY PROTEIN: adenylate cyclase type 9-like [K08049; EC 4.6.1.1]
  slc16a10 (134876973): MFS transporter, MCT family, solute carrier family 16 (monocarboxylic acid transporters), member 10 [K08187]
  slc16a2 (134859776): MFS transporter, MCT family, solute carrier family 16 (monocarboxylic acid transporters), member 2 [K08231]
  thrb (134874779): thyroid hormone receptor beta isoform X1 [K08362]
  ramp2 (134878191): receptor activity modifying protein 2 [K08448]
  134883826: receptor activity modifying protein 3 [K08449]
  lhb (134859121): lutropin subunit beta [K08521]
  cga (134881595): glycoprotein hormones alpha chain [K08522]
  esr1 (134876612): estrogen receptor [K08550]
  esr2a (134877162): estrogen receptor 2a isoform X1 [K08551]
  134881318: LOW QUALITY PROTEIN: estrogen receptor beta-like [K08551]
  appl1 (134882827): DCC-interacting protein 13-alpha [K08733]
  134880355: solute carrier organic anion transporter family member 1C1-like [K08747]
  agt (134858626): angiotensinogen [K09821]
  134870424: signal transducer and activator of transcription 5B-like [K11224]
  stat5a (134877780): signal transducer and activator of transcription 5A isoform X1 [K11224]
  gucy2cb (134870549): guanylyl cyclase C [K12320; EC 4.6.1.2]
  gucy2ca (134878663): guanylyl cyclase C [K12320; EC 4.6.1.2]
  134862243: atrial natriuretic peptide receptor 1-like [K12323; EC 4.6.1.2]
  npr1a (134875246): LOW QUALITY PROTEIN: atrial natriuretic peptide receptor 1 [K12323; EC 4.6.1.2]
  npr2 (134868164): atrial natriuretic peptide receptor 2 isoform X1 [K12324; EC 4.6.1.2]
  134869753: atrial natriuretic peptide receptor 2-like [K12324; EC 4.6.1.2]
  134876297: LOW QUALITY PROTEIN: atrial natriuretic peptide receptor 2-like [K12324; EC 4.6.1.2]
  npr3 (134872967): atrial natriuretic peptide clearance receptor [K12325]
  calca (134863475): calcitonin [K12332]
  134881840: calcitonin [K12332]
  nppa (134867567): natriuretic peptide A [K12334]
  nppcl (134861305): natriuretic peptide C [K12336]
  nppal (134868854): natriuretic peptide C [K12336]
  nppc (134869840): natriuretic peptide C [K12336]
  nppcl2 (134876263): natriuretic peptide C [K12336]
  nos1 (134874257): nitric oxide synthase, brain [K13240; EC 1.14.13.39]
  bmpr1bb (134868469): bone morphogenetic protein receptor, type IBb [K13578; EC 2.7.11.30]
  bmpr1ba (134874266): bone morphogenetic protein receptor type-1B [K13578; EC 2.7.11.30]
  igf2b (134878404): insulin-like growth factor 2 [K13769]
  si:ch211-254p10.2 (134861849): solute carrier family 40 (iron-regulated transporter), member 1 [K14685]
  slc40a1 (134867570): solute carrier family 40 (iron-regulated transporter), member 1 [K14685]
  hephl1b (134872040): ferroxidase HEPHL1 [K14735; EC 1.16.3.1]
  pdyn (134869057): proenkephalin B (prodynorphin) [K15840]
  si:ch211-284e13.4 (134871912): insulin receptor substrate 1-B [K16172]
  si:ch73-335l21.1 (134876328): insulin receptor substrate 1-B [K16172]
  smad5 (134859379): mothers against decapentaplegic homolog 5 [K16790]
  smad9 (134872429): mothers against decapentaplegic homolog 9 [K16791]
  dio2 (134881114): type II iodothyronine deiodinase isoform X1 [K17904; EC 1.21.99.4]
  134858881: cGMP-dependent protein kinase 2 [K19477; EC 2.7.11.12]
  prkg2 (134873673): cGMP-dependent protein kinase 2 [K19477; EC 2.7.11.12]
  134877219: LOW QUALITY PROTEIN: uncharacterized protein LOC134877219 [K19477; EC 2.7.11.12]
  134858092: parathyroid hormone-related hormone [K22608]
  pthlha (134879355): parathyroid hormone-related hormone [K22608]
  pth4 (134883631): parathyroid hormone-related hormone [K22608]
  hamp (134862372): hepcidin-1 [K23106]
  ucn1 (134877248): urocortin [K23142]
